Oxidoreductases: acting on iron-sulfur proteins as donors (EC 1.18) in the metabolic network rhea_ORYSJ of Oryza sativa subsp. japonica (Rice)

- ferredoxin--NADP(+) reductase: 2 oxidized [2Fe-2S]-[ferredoxin] + NADPH <=> 2 reduced [2Fe-2S]-[ferredoxin] + NADP(+) [generic compartment 1]. Genes: LFNR1 or LFNR2 or LOC_Os07g05400 or LOC_Os03g57120. EC 1.18.1.2
